Organism: Crinalium epipsammum PCC 9333, genome GCF_000317495.1 (Cyanobacteriota); 2 of 4 orthologous groups of one pathway present.

- SerA, Phosphoglycerate dehydrogenase (COG0111; EC 1.1.1.95): CRI9333_RS08855 (WP_015202823.1, 526 aa)
  (2R)-3-phosphoglycerate + NAD(+) = 3-phosphooxypyruvate + NADH + H(+)
- GlyA, Glycine/serine hydroxymethyltransferase (COG0112; EC 2.1.2.1): CRI9333_RS00660 (WP_015201279.1, 427 aa)
  (6R)-5,10-methylene-5,6,7,8-tetrahydrofolate + glycine + H2O = (6S)-5,6,7,8-tetrahydrofolate + L-serine
Not found in this genome: SerC (COG1932), SerB (COG0560)

Pathway or system: Serine biosynthesis.
